Neuroactive ligand signaling - Delphinus delphis (saddleback dolphin)
KEGG pathway ddp04082
Organism: Delphinus delphis (saddleback dolphin) (Eukaryotes > Animals > Mammals > Artiodactyla)
The steps and any description are KEGG's general ones. This genome's genes are matched to them by orthology.
Class: Environmental Information Processing > Signaling molecules and interaction

## Interactions and regulation (reference wiring, genes placed by orthology)
- Key: -> activation, -| inhibition, => induced expression, =| repressed expression, --- binding, -+- dissociation, ..> indirect effect, -/- lost interaction, ... state change.
- L-Glutamate is linked to GRM1/GRM5, GRM2 group (GRM2, GRM3, GRM4, GRM6, GRM7, GRM8, 132434798 [GRM7]), GRIN3A group (GRIN3A, GRIN3B, GRIN1, GRIN2A, GRIN2B, GRIN2C, GRIN2D), GRIA1 group (GRIA1, GRIA2, GRIA3, GRIA4), GRIK1 group (GRIK1, GRIK2, GRIK3, GRIK4, GRIK5) and SLC1A2 group (SLC1A2, SLC1A3, SLC1A6, SLC1A7) (relation type not given)
- GRM1/GRM5 -> GNAQ; GNAS/132438430 [GNAS]
- GNAQ -> PLCB2 group (PLCB2, PLCB3, PLCB1, PLCB4)
- PLCB2 group is linked to PRKCA/PRKCB/PRKCG via Diacylglycerol
- GNAS/132438430 [GNAS] -> ADCY1 group (ADCY1, ADCY2, ADCY3, ADCY5, ADCY6, ADCY7, ADCY8, ADCY9, ADCY4)
- ADCY1 group is linked to PRKACA/PRKACB via 3',5'-Cyclic AMP
- GRM2 group -> GNB5 group (GNB5, GNAI1, GNAI2, GNAI3, GNAO1, GNB1, GNB2, GNG3, GNG4, GNG5, GNG7, GNG10, GNG11, GNGT1, GNGT2, GNG13, GNG14, GNG12, GNG8)
- GNB5 group -| ADCY2 group (ADCY1, ADCY2, ADCY3, ADCY5, ADCY6, ADCY7, ADCY8, ADCY9, ADCY4, 132419285 [GABRR])
- Calcium cation/Sodium cation is linked to GRIN3A group (relation type not given)
- Sodium cation is linked to GRIA1 group (relation type not given)
- L-Adrenaline/L-Noradrenaline is linked to ADRA1D/ADRA1B/ADRA1A, ADRB1/ADRB2, ADRA2A/ADRA2B/ADRA2C and SLC6A2 (relation type not given)
- ADRA1D/ADRA1B/ADRA1A -> GNA11/GNAQ
- GNA11/GNAQ -> PLCB2 group
- ADRA2A/ADRA2B/ADRA2C -> GNB5 group
- GNB5 group -| ADCY1 group
- ADRB1/ADRB2 -> GNAS/132438430 [GNAS]
- L-Adrenaline/L-Noradrenaline is linked to SLC18A1/SLC18A2 (relation type not given)
- Sodium cation/Calcium cation is linked to GRIK1 group (relation type not given)
- L-Glutamate is linked to SLC17A7/SLC17A6/SLC17A8 (relation type not given)
- Histamine is linked to HRH1, HRH2 and HRH3 (relation type not given)
- HRH3 -> GNB5 group
- HRH2 -> GNAS/132438430 [GNAS]
- HRH1 -> GNA11/GNAQ
- Histamine is linked to SLC18A1/SLC18A2 (relation type not given)
- 4-Aminobutanoate is linked to GABBR2/132432672 [GABBR], GABRA3 group (GABRA3, GABRA5, GABRA6, GABRA1, GABRA4, GABRA2, GABRB3, GABRB2, GABRB1, GABRD, GABRE, GABRG3, GABRG2, GABRG1, GABRP, GABRQ, 132419285 [GABRR], 132419386 [GABRG]) and SLC6A1 group (SLC6A1, SLC6A11, SLC6A12, SLC6A13) (relation type not given)
- GABBR2/132432672 [GABBR] -> GNB5 group
- Glycine is linked to GLRA1/GLRB/GLRA3 and SLC6A5/SLC6A9 (relation type not given)
- Cl- is linked to GLRA1/GLRB/GLRA3 (relation type not given)
- 4-Aminobutanoate is linked to SLC32A1 (relation type not given)
- ATP/ADP/UTP is linked to P2RY1 group (P2RY1, P2RY2, P2RY4, 132422747 [P2RY11]) (relation type not given)
- P2RY1 group -> GNA11/GNAQ
- ATP is linked to 132422747 [P2RY11] (relation type not given)
- 132422747 [P2RY11] -> GNAS/132438430 [GNAS]
- Acetylcholine is linked to CHRM1/CHRM3/CHRM5, CHRM2/CHRM4 and CHRNA3 group (CHRNA3, CHRNA4, CHRNB2, CHRNB4, CHRNA6, 132419772 [CHRNA7]) (relation type not given)
- CHRM2/CHRM4 -> GNB5 group
- CHRM1/CHRM3/CHRM5 -> GNA11/GNAQ
- Glycine is linked to SLC32A1 (relation type not given)
- ADP/UDP-glucose is linked to P2RY13/P2RY12 (relation type not given)
- P2RY13/P2RY12 -> GNB5 group
- ATP is linked to P2RX2 group (P2RX2, P2RX3, P2RX4, P2RX5, P2RX6) (relation type not given)
- ATP is linked to ADORA1/ADORA3 (relation type not given)
- ADORA1/ADORA3 -> GNAS/132438430 [GNAS]
- Adenosine is linked to ADORA2A/ADORA2B (relation type not given)
- ADORA2A/ADORA2B -> GNB5 group
- Sodium cation/Calcium cation is linked to P2RX2 group (relation type not given)
- ACHE is linked to CHAT via Choline
- CHAT is linked to SLC18A3 via Acetylcholine
- Sodium cation/Calcium cation is linked to CHRNA3 group (relation type not given)
- POMC -> MC3R/MC4R
- MC3R/MC4R -> GNAS/132438430 [GNAS]
- ATP is linked to SLC17A9 (relation type not given)
- Dopamine is linked to DRD1, DRD5, DRD2/DRD3/DRD4 and SLC6A3 (relation type not given)
- DRD1 -> GNAQ
- DRD2/DRD3/DRD4 -> GNB5 group
- GNB5 group -| ADCY5
- DRD5 -> GNAL/GNAS/132438430 [GNAS]
- GNAL/GNAS/132438430 [GNAS] -> ADCY5
- ADCY5 is linked to PRKACA/PRKACB via 3',5'-Cyclic AMP
- Dopamine is linked to SLC18A1/SLC18A2 (relation type not given)
- AGRP -| MC3R/MC4R
- POMC -> OPRD1 group (OPRD1, OPRK1, OPRL1, OPRM1)
- OPRD1 group -> GNB5 group
- PDYN -> OPRD1 group
- TAC4/TAC1 -> TACR1
- TACR1 -> GNA11/GNAQ
- Serotonin is linked to HTR2A/HTR2C/HTR2B, HTR6/HTR7, HTR1D group (HTR1D, HTR1A, HTR1F, HTR1E, HTR1B, HTR5A), HTR3A/HTR3B/132424169 [HTR3] and SLC6A4 (relation type not given)
- HTR1D group -> GNB5 group
- HTR6/HTR7 -> GNAS/132438430 [GNAS]
- HTR2A/HTR2C/HTR2B -> GNA11/GNAQ
- TAC1 -> TACR2
- TACR2 -> GNA11/GNAQ
- Sodium cation is linked to HTR3A/HTR3B/132424169 [HTR3] (relation type not given)
- Serotonin is linked to SLC18A1/SLC18A2 (relation type not given)

## Genes
- CHAT (132439389): (RefSeq) choline O-acetyltransferase [K00623; EC 2.3.1.6]
- ACHE (132438271): (RefSeq) acetylcholinesterase isoform X1 [K01049; EC 3.1.1.7]
- PRKCA (132414178): (RefSeq) protein kinase C alpha type [K02677; EC 2.7.11.13]
- CHRM1 (132429248): muscarinic acetylcholine receptor M1 [K04129]
- CHRM2 (132430777): muscarinic acetylcholine receptor M2 [K04130]
- CHRM3 (132439475): muscarinic acetylcholine receptor M3 [K04131]
- CHRM4 (132429191): muscarinic acetylcholine receptor M4 [K04132]
- CHRM5 (132419645): muscarinic acetylcholine receptor M5 [K04133]
- ADRA1A (132426793): adrenergic receptor alpha-1A [K04135]
- ADRA1B (132423096): adrenergic receptor alpha-1B [K04136]
- ADRA1D (132437770): adrenergic receptor alpha-1D [K04137]
- ADRA2A (132439293): adrenergic receptor alpha-2A [K04138]
- ADRA2B (132435582): adrenergic receptor alpha-2B [K04139]
- ADRA2C (132425627): adrenergic receptor alpha-2C [K04140]
- ADRB1 (132439286): adrenergic receptor beta-1 [K04141]
- ADRB2 (132422014): adrenergic receptor beta-2 [K04142]
- DRD1 (132421933): dopamine receptor D1 [K04144]
- DRD2 (132428961): dopamine receptor D2 [K04145]
- DRD3 (132424080): dopamine receptor D3 [K04146]
- DRD4 (132429325): dopamine receptor D4 [K04147]
- HRH1 (132431743): histamine receptor H1 [K04149]
- HRH2 (132421932): histamine receptor H2 [K04150]
- HRH3 (132438426): histamine receptor H3 [K04151]
- HTR1D (132414760): 5-hydroxytryptamine receptor 1 [K04153]
- HTR1A (132422218): 5-hydroxytryptamine receptor 1 [K04153]
- HTR1F (132424029): 5-hydroxytryptamine receptor 1 [K04153]
- HTR1E (132437360): 5-hydroxytryptamine receptor 1 [K04153]
- HTR1B (132437384): 5-hydroxytryptamine receptor 1 [K04153]
- HTR2A (132413954): 5-hydroxytryptamine receptor 2 [K04157]
- HTR2C (132417869): 5-hydroxytryptamine receptor 2 [K04157]
- HTR2B (132428306): 5-hydroxytryptamine receptor 2 [K04157]
- HTR5A (132430835): 5-hydroxytryptamine receptor 5 [K04161]
- HTR6 (132413058): 5-hydroxytryptamine receptor 6 [K04162]
- HTR7 (132439809): 5-hydroxytryptamine receptor 7 [K04163]
- MC3R (132438441): melanocortin 3 receptor [K04201]
- MC4R (132436650): melanocortin 4 receptor [K04202]
- OPRD1 (132419230): delta-type opioid receptor [K04213]
- OPRK1 (132440166): kappa-type opioid receptor [K04214]
- OPRM1 (132436833): mu-type opioid receptor [K04215]
- OPRL1 (132438408): nociceptin receptor [K04216]
- TACR1 (132435632): tachykinin receptor 1 [K04222]
- TACR2 (132439969): tachykinin receptor 2 [K04223]
- ADORA1 (132424618): adenosine receptor A1 [K04265]
- ADORA2A (132436039): adenosine receptor A2a [K04266]
- ADORA2B (132414646): adenosine receptor A2b [K04267]
- ADORA3 (132421974): adenosine receptor A3 [K04268]
- P2RY2 (132429697): P2Y purinoceptor 2 [K04269]
- P2RY1 (132425085): P2Y purinoceptor 1 [K04270]
- P2RY4 (132418178): P2Y purinoceptor 4 [K04271]
- P2RY12 (132425079): P2Y purinoceptor 12 [K04298]
- PRKACA (132422814): (RefSeq) cAMP-dependent protein kinase catalytic subunit alpha [K04345; EC 2.7.11.11]
- PRKACB (132433502): (RefSeq) cAMP-dependent protein kinase catalytic subunit beta isoform X1 [K04345; EC 2.7.11.11]
- GNG14 (132421816): guanine nucleotide-binding protein G(I)/G(S)/G(O) subunit gamma-12 [K04347]
- GNG12 (132432863): guanine nucleotide-binding protein G(I)/G(S)/G(O) subunit gamma-12 [K04347]
- GNAO1 (132416288): guanine nucleotide-binding protein G(o) subunit alpha [K04534]
- GNB1 (132426199): guanine nucleotide-binding protein G(I)/G(S)/G(T) subunit beta-1 [K04536]
- GNB2 (132438284): guanine nucleotide-binding protein G(I)/G(S)/G(T) subunit beta-2 [K04537]
- GNB5 (132420992): guanine nucleotide-binding protein subunit beta-5 [K04539]
- GNG3 (132429996): guanine nucleotide-binding protein G(I)/G(S)/G(O) subunit gamma-3 [K04540]
- GNG4 (132439483): guanine nucleotide-binding protein G(I)/G(S)/G(O) subunit gamma-4 [K04541]
- GNG5 (132433547): guanine nucleotide-binding protein G(I)/G(S)/G(O) subunit gamma-5 [K04542]
- GNG7 (132422567): guanine nucleotide-binding protein G(I)/G(S)/G(O) subunit gamma-7 [K04543]
- GNG8 (132415820): guanine nucleotide-binding protein G(I)/G(S)/G(O) subunit gamma-8 [K04544]
- GNG10 (132427161): guanine nucleotide-binding protein G(I)/G(S)/G(O) subunit gamma-10 [K04545]
- GNG11 (132430650): guanine nucleotide-binding protein G(I)/G(S)/G(O) subunit gamma-11 [K04546]
- GNG13 (132437877): guanine nucleotide-binding protein G(I)/G(S)/G(O) subunit gamma-13 [K04547]
- GNGT1 (132430651): guanine nucleotide-binding protein G(T) subunit gamma-T1 [K04548]
- GNGT2 (132415381): guanine nucleotide-binding protein G(I)/G(S)/G(O) subunit gamma-T2 [K04549]
- GRM1 (132437232): metabotropic glutamate receptor 1 [K04603]
- GRM5 (132429611): metabotropic glutamate receptor 5 [K04604]
- GRM2 (132431691): metabotropic glutamate receptor 2 [K04605]
- GRM3 (132430964): metabotropic glutamate receptor 3 [K04606]
- GRM4 (132431569): metabotropic glutamate receptor 4 [K04607]
- GRM6 (132422350): metabotropic glutamate receptor 6 [K04608]
- GRM7 (132432473): metabotropic glutamate receptor 7 [K04609]
- 132434798: metabotropic glutamate receptor 7 [K04609]
- GRM8 (132430741): metabotropic glutamate receptor 8 [K04610]
- GABBR2 (132427216): gamma-aminobutyric acid type B receptor [K04615]
- 132432672: gamma-aminobutyric acid type B receptor [K04615]
- GNAI1 (132430954): guanine nucleotide-binding protein G(i) subunit alpha [K04630]
- GNAI2 (132432317): guanine nucleotide-binding protein G(i) subunit alpha [K04630]
- GNAI3 (132434964): guanine nucleotide-binding protein G(i) subunit alpha [K04630]
- 132438430: guanine nucleotide-binding protein G(s) subunit alpha [K04632]
- GNAS (132438972): guanine nucleotide-binding protein G(s) subunit alpha [K04632]
- GNAL (132436130): guanine nucleotide-binding protein G(olf) subunit alpha [K04633]
- GNAQ (132427279): guanine nucleotide-binding protein G(q) subunit alpha [K04634]
- GNA11 (132422614): guanine nucleotide-binding protein subunit alpha-11 [K04635]
- CHRNA3 (132420791): nicotinic acetylcholine receptor alpha-3 [K04805]
- CHRNA4 (132438414): nicotinic acetylcholine receptor alpha-4 [K04806]
- CHRNA6 (132417484): nicotinic acetylcholine receptor alpha-6 [K04808]
- 132419772: nicotinic acetylcholine receptor alpha-7 [K04809]
- CHRNB2 (132422832): nicotinic acetylcholine receptor beta-2 [K04813]
- CHRNB4 (132419781): nicotinic acetylcholine receptor beta-4 [K04815]
- 132424169: 5-hydroxytryptamine receptor 3 [K04819]
- HTR3A (132428959): 5-hydroxytryptamine receptor 3 [K04819]
- HTR3B (132429371): 5-hydroxytryptamine receptor 3 [K04819]
- SLC6A1 (132431742): solute carrier family 6 (neurotransmitter transporter, GABA) member 1 [K05034]
- SLC6A2 (132416820): solute carrier family 6 (neurotransmitter transporter, noradrenalin) member 2 [K05035]
- SLC6A3 (132422330): solute carrier family 6 (neurotransmitter transporter, dopamine) member 3 [K05036]
- SLC6A4 (132414251): solute carrier family 6 (neurotransmitter transporter, serotonin) member 4 [K05037]
- SLC6A5 (132430284): solute carrier family 6 (neurotransmitter transporter, glycine) member 5/9 [K05038]
- SLC6A9 (132431304): solute carrier family 6 (neurotransmitter transporter, glycine) member 5/9 [K05038]
- SLC6A11 (132432516): solute carrier family 6 (neurotransmitter transporter, GABA) member 11 [K05044]
- SLC6A12 (132433407): solute carrier family 6 (neurotransmitter transporter, betaine/GABA) member 12 [K05045]
- SLC6A13 (132433408): solute carrier family 6 (neurotransmitter transporter, GABA) member 13 [K05046]
- GABRA3 (132418584): gamma-aminobutyric acid receptor subunit alpha [K05175]
- GABRA5 (132420774): gamma-aminobutyric acid receptor subunit alpha [K05175]
- GABRA6 (132421970): gamma-aminobutyric acid receptor subunit alpha [K05175]
- GABRA1 (132423091): gamma-aminobutyric acid receptor subunit alpha [K05175]
- GABRA4 (132425996): gamma-aminobutyric acid receptor subunit alpha [K05175]
- GABRA2 (132425998): gamma-aminobutyric acid receptor subunit alpha [K05175]
- GABRB3 (132420775): gamma-aminobutyric acid receptor subunit beta [K05181]
- GABRB2 (132421971): gamma-aminobutyric acid receptor subunit beta [K05181]
- GABRB1 (132425995): gamma-aminobutyric acid receptor subunit beta [K05181]
- GABRD (132434352): gamma-aminobutyric acid receptor subunit delta [K05184]
- GABRE (132418338): gamma-aminobutyric acid receptor subunit epsilon [K05185]
- 132419386: gamma-aminobutyric acid receptor subunit gamma [K05186]
- GABRG3 (132420772): gamma-aminobutyric acid receptor subunit gamma [K05186]
- GABRG2 (132423089): gamma-aminobutyric acid receptor subunit gamma [K05186]
- GABRG1 (132425465): gamma-aminobutyric acid receptor subunit gamma [K05186]
- GABRP (132421952): gamma-aminobutyric acid receptor subunit pi [K05189]
- 132419285: gamma-aminobutyric acid receptor subunit rho-2 [K05190]
- GABRQ (132418453): gamma-aminobutyric acid receptor subunit theta [K05192]
- GLRA1 (132422385): glycine receptor alpha-1 [K05193]
- GLRA3 (132426814): glycine receptor alpha-3 [K05195]
- GLRB (132425262): glycine receptor beta [K05196]
- GRIA1 (132423120): glutamate receptor 1 [K05197]
- GRIA2 (132425695): glutamate receptor 2 [K05198]
- GRIA3 (132418503): glutamate receptor 3 [K05199]
- GRIA4 (132429568): glutamate receptor 4 [K05200]
- GRIK1 (132424592): glutamate receptor, ionotropic kainate 1 [K05201]
- GRIK2 (132437334): glutamate receptor, ionotropic kainate 2 [K05202]
- GRIK3 (132419939): glutamate receptor, ionotropic kainate 3 [K05203]
- GRIK4 (132428936): glutamate receptor, ionotropic kainate 4 [K05204]
- GRIK5 (132417310): glutamate receptor, ionotropic kainate 5 [K05205]
- GRIN1 (132426900): glutamate receptor ionotropic, NMDA 1 [K05208]
- GRIN2A (132438768): glutamate receptor ionotropic, NMDA 2A [K05209]
- GRIN2B (132434439): glutamate receptor ionotropic, NMDA 2B [K05210]
- GRIN2C (132415170): glutamate receptor ionotropic, NMDA 2C [K05211]
- GRIN2D (132416873): glutamate receptor ionotropic, NMDA 2D [K05212]
- GRIN3A (132426568): glutamate receptor ionotropic, NMDA 3A [K05213]
- GRIN3B (132422541): glutamate receptor ionotropic, NMDA 3B [K05214]
- P2RX2 (132436434): P2X purinoceptor 2 [K05216]
- P2RX3 (132429204): P2X purinoceptor 3 [K05217]
- P2RX4 (132435869): P2X purinoceptor 4 [K05218]
- P2RX5 (132415100): P2X purinoceptor 5 [K05219]
- P2RX6 (132436550): P2X purinoceptor 6 [K05221]
- POMC (132435497): proopiomelanocortin [K05228]
- AGRP (132416480): agouti related protein [K05231]
- TAC1 (132430641): tachykinin 1 [K05239]
- TAC3 (132434592): tachykinin 3 [K05240]
- TAC4 (132414219): tachykinin 4 [K05241]
- SLC1A2 (132429872): solute carrier family 1 (glial high affinity glutamate transporter), member 2 [K05613]
- SLC1A3 (132423627): solute carrier family 1 (glial high affinity glutamate transporter), member 3 [K05614]
- SLC1A6 (132421884): solute carrier family 1 (high affinity glutamate/aspartate transporter), member 6 [K05617]
- SLC1A7 (132420614): solute carrier family 1 (glutamate transporter), member 7 [K05618]
- DRD5 (132425526): dopamine receptor D5 [K05840]
- PLCB2 (132420504): (RefSeq) 1-phosphatidylinositol 4,5-bisphosphate phosphodiesterase beta-2 isoform X2 [K05858; EC 3.1.4.11]
- PLCB3 (132430028): (RefSeq) 1-phosphatidylinositol 4,5-bisphosphate phosphodiesterase beta-3 isoform X1 [K05858; EC 3.1.4.11]
- PLCB1 (132437790): (RefSeq) 1-phosphatidylinositol 4,5-bisphosphate phosphodiesterase beta-1 isoform X1 [K05858; EC 3.1.4.11]
- PLCB4 (132437791): (RefSeq) 1-phosphatidylinositol 4,5-bisphosphate phosphodiesterase beta-4 [K05858; EC 3.1.4.11]
- ADCY1 (132430871): (RefSeq) adenylate cyclase type 1 [K08041; EC 4.6.1.1]
- ADCY2 (132423685): (RefSeq) adenylate cyclase type 2 [K08042; EC 4.6.1.1]
- ADCY3 (132435075): (RefSeq) adenylate cyclase type 3 [K08043; EC 4.6.1.1]
- ADCY4 (132420380): (RefSeq) adenylate cyclase type 4 [K08044; EC 4.6.1.1]
- ADCY5 (132424748): (RefSeq) adenylate cyclase type 5 [K08045; EC 4.6.1.1]
- ADCY6 (132433638): (RefSeq) adenylate cyclase type 6 [K08046; EC 4.6.1.1]
- ADCY7 (132417260): (RefSeq) adenylate cyclase type 7 [K08047; EC 4.6.1.1]
- ADCY8 (132440384): (RefSeq) adenylate cyclase type 8 [K08048; EC 4.6.1.1]
- ADCY9 (132437968): (RefSeq) adenylate cyclase type 9 [K08049; EC 4.6.1.1]
- SLC18A1 (132426761): MFS transporter, DHA1 family, solute carrier family 18 (vesicular amine transporter), member A1/2 [K08155]
- SLC18A2 (132439584): MFS transporter, DHA1 family, solute carrier family 18 (vesicular amine transporter), member A1/2 [K08155]
- 132422747: P2Y purinoceptor 11 [K08387]
- P2RY13 (132425080): P2Y purinoceptor 13 [K08388]
- SLC17A7 (132416871): MFS transporter, ACS family, solute carrier family 17 (sodium-dependent inorganic phosphate cotransporter), member 6/7/8 [K12302]
- SLC17A6 (132429149): MFS transporter, ACS family, solute carrier family 17 (sodium-dependent inorganic phosphate cotransporter), member 6/7/8 [K12302]
- SLC17A8 (132433288): MFS transporter, ACS family, solute carrier family 17 (sodium-dependent inorganic phosphate cotransporter), member 6/7/8 [K12302]
- SLC17A9 (132438947): voltage-gated purine nucleotide uniporter SLC17A9 [K12303]
- SLC5A7 (132435163): solute carrier family 5 (high affinity choline transporter), member 7 [K14387]
- SLC18A3 (132439390): MFS transporter, DHA1 family, solute carrier family 18 (vesicular acetylcholine transporter), member A3 [K14636]
- SLC32A1 (132438502): solute carrier family 32 (vesicular inhibitory amino acid transporter) [K15015]
- PDYN (132438598): proenkephalin B (prodynorphin) [K15840]
- PRKCB (132438084): (RefSeq) protein kinase C beta type isoform X1 [K19662; EC 2.7.11.13]
- PRKCG (132416660): (RefSeq) protein kinase C gamma type [K19663; EC 2.7.11.13]
